One subsystem of Proqueforti (Penicillium-GEMs), a genome-scale metabolic model of Penicillium roqueforti: 3 reactions and 3 genes.
The model file names no subsystems; reactions are grouped by the subsystem or pathway that their identifiers have in BiGG, VMH, KEGG or MetaCyc, so a group may be only a fragment of its pathway.

- S-methyl-5-thio-alpha-D-ribose 1-phosphate => 5-methylthioribulose 1-phosphate in the CCO-CYTOSOL. no name ENZRXN-1502, encoded by PROQFM164_S03g001676.
- 5-methylthioribulose 1-phosphate => H2O + 5-(methylthio)-2,3-dioxopentyl 1-phosphate in the CCO-CYTOSOL. no name ENZRXN8J2-1924, encoded by PROQFM164_S07g000267.
- oxygen + 1,2-dihydroxy-5-(methylthio)pent-1-en-3-one => 4-(methylthio)-2-oxobutanoate + formate + H+ in the CCO-CYTOSOL. no name ENZRXN-1483, encoded by PROQFM164_S06g000444.

Subsystem: S-methyl-5-thio-alpha-D-ribose 1-phosphate degradation I